1,4-dihydroxy-2-naphthoate biosynthesis in Actinoplanes regularis

Class: Quinol/quinone metabolism. Proteins placed by automatic annotation (unreviewed entries).

Other members. Genes: SAMN06264365_11684 (A0A239ESE3)
